Klebsiella michiganensis M82255
===============================

Carbohydrate-active enzymes of this genome, by CAZy family (locus or protein name [GenBank protein]).
Taxonomy ID: 1134687
Lineage: cellular organisms; Bacteria; Pseudomonadati; Pseudomonadota; Gammaproteobacteria; Enterobacterales; Enterobacteriaceae; Klebsiella
Glycoside Hydrolases (GH) in 85 proteins; GlycosylTransferases (GT) in 49 proteins; Polysaccharide Lyases (PL) in 7 proteins; Carbohydrate Esterases (CE) in 6 proteins; Auxiliary Activitys (AA) in 1 proteins; Carbohydrate-Binding Modules (CBM) in 21 proteins

GH1
  KOCBH_01554 [QAS64116.1]
  KOCBH_01292 [QAS63868.1]
  KOCBH_01906 [QAS64460.1]
  KOCBH_01537 [QAS64099.1]
  KOCBH_04148 [QAS66612.1]
  KOCBH_00348 [QAS62958.1]
  KOCBH_04527 [QAS66974.1]
  KOCBH_01748 [QAS64307.1]
  KOCBH_00991 [QAS63579.1]
GH2
  KOCBH_02057 (EbgA) [QAS64606.1]
  KOCBH_00237 (LacZ) [QAS62849.1]
  KOCBH_B00136 (LacZ) [QAS68546.1]
GH3
  KOCBH_00983 [QAS63571.1]
  KOCBH_00649 [QAS63248.1]
  KOCBH_05132 [QAS67564.1]
  KOCBH_04980 [QAS67417.1]
GH4
  KOCBH_03297 [QAS65794.1]
  KOCBH_00818 [QAS63408.1]
  KOCBH_02660 [QAS65196.1]
  KOCBH_04791 [QAS67231.1]
  KOCBH_02742 [QAS65272.1]
  KOCBH_05100 [QAS67534.1]
GH5+CBM35
  KOCBH_01555 [QAS64117.1]
GH8
  KOCBH_02507 [QAS65044.1]
  KOCBH_02519 [QAS65056.1]
GH13
  KOCBH_00789 [QAS63383.1]
  KOCBH_02562 (MalS) [QAS65098.1]
  KOCBH_03299 [QAS65796.1]
  KOCBH_00397 [QAS63004.1]
  KOCBH_00043 [QAS62659.1]
GH18
  KOCBH_05058 [QAS67492.1]
GH19+CBM73
  KOCBH_03779 [QAS66258.1]
GH23
  KOCBH_01966 (Mltc_2) [QAS64517.1]
  KOCBH_01373 [QAS63949.1]
  KOCBH_03114 [QAS65617.1]
  KOCBH_00654 (Mltc_1) [QAS63253.1]
  KOCBH_03516 [QAS66003.1]
GH23+CBM50+CBM50
  KOCBH_03807 (MltD) [QAS66280.1]
GH24
  KOCBH_02494 [QAS65031.1]
GH28
  KOCBH_01296 (PgL) [QAS63872.1]
  KOCBH_04129 [QAS66593.1]
GH31
  KOCBH_02670 [QAS65206.1]
  KOCBH_04532 [QAS66979.1]
GH32
  KOCBH_04153 [QAS66617.1]
  KOCBH_01766 [QAS64325.1]
GH32+CBM38+GH32
  KOCBH_04190 (fragment) [QAS66654.1]
GH36
  KOCBH_02113 [QAS64662.1]
GH37
  KOCBH_02492 (TreF) [QAS65029.1]
  KOCBH_00653 (TreA) [QAS63252.1]
GH39
  KOCBH_00896 (fragment) [QAS63486.1]
GH42
  KOCBH_04066 [QAS66531.1]
  KOCBH_03261 [QAS65758.1]
GH43
  KOCBH_03663 [QAS66144.1]
GH43+CBM91
  KOCBH_02838 [QAS65365.1]
  KOCBH_02075 [QAS64624.1]
  KOCBH_05309 [QAS67735.1]
GH53
  KOCBH_04065 [QAS66530.1]
GH63
  KOCBH_02062 [QAS64611.1]
GH77
  KOCBH_02365 (MalQ) [QAS64904.1]
GH78
  KOCBH_05534 [QAS67949.1]
GH88
  KOCBH_02843 [QAS65370.1]
  KOCBH_04770 [QAS67210.1]
GH102
  KOCBH_01675 (MltA) [QAS64237.1]
GH103
  KOCBH_01521 [QAS64083.1]
GH105
  KOCBH_00758 [QAS63355.1]
  KOCBH_01299 [QAS63875.1]
GH108
  KOCBH_05165 [QAS67595.1]
  KOCBH_03550 [QAS66037.1]
  KOCBH_04580 [QAS67025.1]
  KOCBH_05355 [QAS67778.1]
GH127
  KOCBH_02577 (Hypba1) [QAS65113.1]
GH186
  KOCBH_04934 (MdoG) [QAS67371.1]
  KOCBH_05470 (MdoD) [QAS67887.1]
GHnc
  KOCBH_02561 [QAS65097.1]
  KOCBH_C00039 [QAS68708.1]
  KOCBH_A00005 [QAS68009.1]
  KOCBH_B00071 [QAS68483.1]
  KOCBH_04970 [QAS67407.1]
GT2
  KOCBH_00881 [QAS63471.1]
  KOCBH_02510 (Bcsa_1) [QAS65047.1]
  KOCBH_02615 [QAS65151.1]
  KOCBH_00894 (fragment) [QAS63484.1]
  KOCBH_02523 (Bcsa_2) [QAS65060.1]
  KOCBH_D00007 [QAS68783.1]
  KOCBH_02600 [QAS65136.1]
  KOCBH_02447 [QAS64986.1]
  KOCBH_03838 [QAS66310.1]
  KOCBH_04935 [QAS67372.1]
  KOCBH_00879 [QAS63469.1]
  KOCBH_02432 [QAS64971.1]
  KOCBH_02613 [QAS65149.1]
GT4
  KOCBH_02611 [QAS65147.1]
  KOCBH_00895 (fragment) [QAS63485.1]
  KOCBH_03836 [QAS66308.1]
  KOCBH_02612 [QAS65148.1]
  KOCBH_00880 [QAS63470.1]
  KOCBH_04754 [QAS67197.1]
  KOCBH_00897 (fragment) [QAS63487.1]
  KOCBH_03837 (fragment) [QAS66309.1]
GT4+GT2
  KOCBH_03170 [QAS65673.1]
GT5
  KOCBH_02373 (GlgA) [QAS64912.1]
GT9
  KOCBH_02608 [QAS65144.1]
  KOCBH_05048 [QAS67482.1]
  KOCBH_02604 [QAS65140.1]
  KOCBH_02610 [QAS65146.1]
  KOCBH_02605 [QAS65141.1]
GT19
  KOCBH_03775 (LpxB) [QAS66254.1]
GT20
  KOCBH_00761 [QAS63358.1]
GT26
  KOCBH_02947 [QAS65467.1]
GT28
  KOCBH_03643 (MurG) [QAS66124.1]
GT30
  KOCBH_02614 [QAS65150.1]
GT35
  KOCBH_02366 [QAS64905.1]
  KOCBH_02372 [QAS64911.1]
GT51
  KOCBH_02174 (MtgA) [QAS64721.1]
  KOCBH_03742 (MrcB) [QAS66221.1]
  KOCBH_02358 (MrcA) [QAS64897.1]
  KOCBH_01340 [QAS63916.1]
GT56
  KOCBH_02945 [QAS65465.1]
GT73
  KOCBH_02606 [QAS65142.1]
GT83
  KOCBH_02444 (ArnT) [QAS64983.1]
GT111+GT8
  KOCBH_00883 [QAS63473.1]
GT119
  KOCBH_03642 [QAS66123.1]
  KOCBH_04324 [QAS66785.1]
GT120
  KOCBH_02946 [QAS65466.1]
GT121
  KOCBH_02607 [QAS65143.1]
PL2
  KOCBH_04869 [QAS67308.1]
PL9
  KOCBH_02782 [QAS65312.1]
PL17
  KOCBH_00682 [QAS63281.1]
PL22
  KOCBH_01771 [QAS64330.1]
  KOCBH_01764 [QAS64323.1]
PL38
  KOCBH_00681 [QAS63280.1]
  KOCBH_00676 [QAS63275.1]
CE4
  KOCBH_04857 [QAS67296.1]
CE8
  KOCBH_04465 [QAS66912.1]
  KOCBH_05500 [QAS67915.1]
CE9
  KOCBH_02110 [QAS64659.1]
  KOCBH_04359 (NagA) [QAS66811.1]
CE11
  KOCBH_03649 (LpxC) [QAS66130.1]
AA10+CBM73
  KOCBH_03305 [QAS65800.1]
CBM34+GH13
  KOCBH_03977 [QAS66444.1]
  KOCBH_03347 [QAS65841.1]
CBM41+CBM48+GH13
  KOCBH_03738 [QAS66217.1]
CBM48+GH13
  KOCBH_02376 [QAS64915.1]
  KOCBH_02375 [QAS64914.1]
  KOCBH_00042 [QAS62658.1]
  KOCBH_00044 [QAS62660.1]
CBM50
  KOCBH_00740 [QAS63337.1]
  KOCBH_00088 [QAS62702.1]
  KOCBH_01613 (Nlpd_1) [QAS64175.1]
  KOCBH_01881 (Nlpd_2) [QAS64435.1]
CBM69
  KOCBH_03353 [QAS65847.1]